# RNA processing > RNA 3'-end processing > snRNA maturation > DSP snRNA processing complex > nuclease component CPSF73-I

Organism: Saccharum spontaneum
Source: MapMan bin assignment (PLAZA 5.0)

Genes assigned to this bin (5):
Sspon.01G0033240-1A Sspon.01G0033240-1P Sspon.01G0033240-2P Sspon.01G0033240-3P Sspon.01G0063170-1D

Identifier: 16.3.2.1.5
Parent bin: RNA processing > RNA 3'-end processing > snRNA maturation > DSP snRNA processing complex
